# Vitamin B6 metabolism - Bubalus kerabau (carabao)
KEGG pathway bke00750
Organism: Bubalus kerabau (carabao) (Eukaryotes > Animals > Mammals > Artiodactyla)
Derived from the reference map by orthology, which does not show that the pathway is active here.
Only part of this genome's gene assignments is listed here.
Class: Metabolism > Metabolism of cofactors and vitamins

Reactions:
- 2-Oxo-3-hydroxy-4-phosphobutanoate <=> O-Phospho-4-hydroxy-L-threonine. O-Phospho-4-hydroxy-L-threonine + 2-Oxoglutarate <=> 2-Oxo-3-hydroxy-4-phosphobutanoate + L-Glutamate (R05085, EC 2.6.1.52). Catalysed by phosphoserine aminotransferase: PSAT1 (129650175).
- Pyridoxine phosphate => Pyridoxal phosphate. Pyridoxine phosphate + Oxygen <=> Hydrogen peroxide + Pyridoxal phosphate (R00278, EC 1.4.3.5). Catalysed by pyridoxamine 5'-phosphate oxidase: PNPO (129649082).
- Pyridoxal => Pyridoxal phosphate. ATP + Pyridoxal <=> ADP + Pyridoxal phosphate (R00174, EC 2.7.1.35). Catalysed by pyridoxine kinase: PDXK (129644240).
- Pyridoxal phosphate => Pyridoxal. Pyridoxal phosphate + H2O <=> Pyridoxal + Orthophosphate (R00173, EC 3.1.3.74). Catalysed by pyridoxal phosphatase: PDXP (129643074); pyridoxal phosphate phosphatase PHOSPHO2: PHOSPHO2 (129646336).
- Pyridoxine <=> Pyridoxal. Pyridoxine + Oxygen <=> Pyridoxal + Hydrogen peroxide (R01711, EC 1.4.3.5). Catalysed by pyridoxamine 5'-phosphate oxidase: PNPO.
- Pyridoxine => Pyridoxine phosphate. ATP + Pyridoxine <=> ADP + Pyridoxine phosphate (R01909, EC 2.7.1.35). Catalysed by pyridoxine kinase: PDXK.
- Pyridoxine phosphate => Pyridoxine. Pyridoxine + Orthophosphate <=> Pyridoxine phosphate + H2O (R01911, EC 3.1.3.74). Catalysed by pyridoxal phosphatase: PDXP; pyridoxal phosphate phosphatase PHOSPHO2: PHOSPHO2.
- Pyridoxamine phosphate => Pyridoxal phosphate. Pyridoxamine phosphate + H2O + Oxygen <=> Pyridoxal phosphate + Ammonia + Hydrogen peroxide (R00277, EC 1.4.3.5). Catalysed by pyridoxamine 5'-phosphate oxidase: PNPO.
- Pyridoxamine <=> Pyridoxal. Pyridoxamine + H2O + Oxygen <=> Pyridoxal + Ammonia + Hydrogen peroxide (R01710, EC 1.4.3.5). Catalysed by pyridoxamine 5'-phosphate oxidase: PNPO.
- Pyridoxamine => Pyridoxamine phosphate. ATP + Pyridoxamine <=> ADP + Pyridoxamine phosphate (R02493, EC 2.7.1.35). Catalysed by pyridoxine kinase: PDXK.
- Pyridoxamine phosphate => Pyridoxamine. Pyridoxamine + Orthophosphate <=> Pyridoxamine phosphate + H2O (R02494, EC 3.1.3.74). Catalysed by pyridoxal phosphatase: PDXP; pyridoxal phosphate phosphatase PHOSPHO2: PHOSPHO2.
